FMN biosynthesis in Roseivirga spongicola

Class: Cofactor biosynthesis. Proteins placed by automatic annotation (unreviewed entries).

Sub-pathway: FMN from riboflavin (ATP route)
Step 1 of 1: riboflavin kinase (EC 2.7.1.26); FAD synthase (EC 2.7.7.2). Genes: AWW68_11350 (A0A150X3K1)
  riboflavin + ATP = FMN + ADP + H(+) [RHEA:14357]
  FMN + ATP + H(+) = FAD + diphosphate [RHEA:17237]
